L-valine biosynthesis in Prevotella micans F0438

Class: Amino-acid biosynthesis. Proteins placed by automatic annotation (unreviewed entries).

Sub-pathway: L-valine from pyruvate
Step 4 of 4: branched-chain-amino-acid transaminase (EC 2.6.1.42). Genes: HMPREF9140_00713 (H1Q1C5)
  L-leucine + 2-oxoglutarate = 4-methyl-2-oxopentanoate + L-glutamate [RHEA:18321]
  L-isoleucine + 2-oxoglutarate = (S)-3-methyl-2-oxopentanoate + L-glutamate [RHEA:24801]
  L-valine + 2-oxoglutarate = 3-methyl-2-oxobutanoate + L-glutamate [RHEA:24813]
